Fructose and mannose metabolism - Grimontia hollisae
KEGG pathway gho00051
Organism: Grimontia hollisae (Prokaryotes > Bacteria > other Gammaproteobacteria > Grimontia)
Derived from the reference map by orthology, which does not show that the pathway is active here.
Class: Metabolism > Carbohydrate metabolism

GDP-Man biosynthesis, Fru-6P => GDP-Man (module M01000, complete in this genome):
1) D-Fructose 6-phosphate <=> D-Mannose 6-phosphate. D-Mannose 6-phosphate <=> D-Fructose 6-phosphate (R00772, EC 5.3.1.8). Catalysed by mannose-6-phosphate isomerase: manA (AL542_15245).
2) D-Mannose 6-phosphate <=> D-Mannose 1-phosphate (R01818, EC 5.4.2.8). Catalysed by phosphomannomutase: AL542_04825.
3) D-Mannose 1-phosphate => GDP-mannose. GTP + D-Mannose 1-phosphate <=> Diphosphate + GDP-mannose (R00885, EC 2.7.7.13). Catalysed by mannose-1-phosphate guanylyltransferase: AL542_04835.

GDP-L-Fuc biosynthesis, GDP-Man => GDP-L-Fuc (module M01016, complete in this genome):
1) GDP-mannose => GDP-4-dehydro-6-deoxy-D-mannose. GDP-mannose <=> GDP-4-dehydro-6-deoxy-D-mannose + H2O (R00888, EC 4.2.1.47). Catalysed by GDPmannose 4,6-dehydratase: gmd (AL542_04850).
2) GDP-4-dehydro-6-deoxy-D-mannose => GDP-L-fucose. GDP-L-fucose + NADP+ <=> GDP-4-dehydro-6-deoxy-D-mannose + NADPH + H+ (R05692, EC 1.1.1.271). Catalysed by GDP-L-fucose synthase: AL542_04845.

Further reactions:
D-Fructose => D-Fructose 6-phosphate. ATP + D-Fructose <=> ADP + D-Fructose 6-phosphate (R00760, EC 2.7.1.4). Catalysed by fructokinase: AL542_03105.
D-Fructose 6-phosphate => D-Fructose 1,6-bisphosphate. ATP + D-Fructose 6-phosphate <=> ADP + D-Fructose 1,6-bisphosphate (R00756, EC 2.7.1.11). Catalysed by 6-phosphofructokinase 1: pfkA (AL542_08595).
D-Fructose 1,6-bisphosphate => D-Fructose 6-phosphate. D-Fructose 1,6-bisphosphate + H2O <=> D-Fructose 6-phosphate + Orthophosphate (R00762, EC 3.1.3.11). Catalysed by fructose-1,6-bisphosphatase II: glpX (AL542_08540); fructose-1,6-bisphosphatase I: AL542_16850, AL542_11575.
D-Fructose 1,6-bisphosphate <=> D-Glyceraldehyde 3-phosphate. D-Fructose 1,6-bisphosphate <=> Glycerone phosphate + D-Glyceraldehyde 3-phosphate (R01068, EC 4.1.2.13). Catalysed by fructose-bisphosphate aldolase, class II: AL542_16840, AL542_06995.
D-Glyceraldehyde 3-phosphate <=> Glycerone phosphate (R01015, EC 5.3.1.1). Catalysed by triosephosphate isomerase (TIM): AL542_08565.
D-Fructose 1-phosphate <=> Glycerone phosphate + D-Glyceraldehyde (R02568, EC 4.1.2.13). Catalysed by fructose-bisphosphate aldolase, class II: AL542_16840, AL542_06995.
D-Fructose 1-phosphate => D-Fructose 1,6-bisphosphate. ATP + D-Fructose 1-phosphate <=> ADP + D-Fructose 1,6-bisphosphate (R13203, EC 2.7.1.56). Catalysed by 1-phosphofructokinase: pfkB (AL542_17135).
D-Fructose => D-Fructose 1-phosphate. Protein N(pi)-phospho-L-histidine + D-Fructose <=> Protein histidine + D-Fructose 1-phosphate (R03232, EC 2.7.1.202). Catalysed by fructose PTS system EIIB component: AL542_04020; fructose PTS system EIIBC or EIIC component: AL542_17130.
D-Mannitol 1-phosphate <=> Mannitol. D-Mannitol 1-phosphate + H2O <=> Mannitol + Orthophosphate (R02167, EC 3.1.3.22). Catalysed by mannitol-1-/sugar-/sorbitol-6-/2-deoxyglucose-6-phosphatase: AL542_17330.

Modules complete in this genome:
GDP-L-Fuc biosynthesis, GDP-Man => GDP-L-Fuc (M01016)
GDP-Man biosynthesis, Fru-6P => GDP-Man (M01000)
